Protein processing in endoplasmic reticulum - Paraburkholderia phytofirmans PsJN
KEGG pathway bpy04141
Organism: Paraburkholderia phytofirmans PsJN (Prokaryotes > Bacteria > Betaproteobacteria > Paraburkholderia)
Projected from a reference pathway through KEGG orthologs, so not all of it need apply to this organism.
Only part of this genome's gene assignments is listed here.
Class: Genetic Information Processing > Folding, sorting and degradation

Genes
Bphyt_5733: heat shock protein Hsp20 [K13993]
